Folate transport and metabolism - Weissella jogaejeotgali
KEGG pathway wjo04981
Organism: Weissella jogaejeotgali (Prokaryotes > Bacteria > Bacilli > Weissella)
Genes are placed on KEGG's reference pathway by orthology. The organism may not use every step.
Only part of this genome's gene assignments is listed here.
Class: Organismal Systems > Digestive system

Genes:
  FOL01_0792: Dihydrofolate reductase [K00287; EC 1.5.1.3]
  FOL01_0033: Thymidylate synthase [K00560; EC 2.1.1.45]
  FOL01_1773: Serine hydroxymethyltransferase [K00600; EC 2.1.2.1]
  FOL01_1576: 5-formyltetrahydrofolate cyclo-ligase [K01934; EC 6.3.3.2]
